A KEGG organism pathway
Organism: Allomuricauda ruestringensis (Prokaryotes > Bacteria > Bacteroidota > Flagellimonas)
Genes are placed on KEGG's reference pathway by orthology. The organism may not use every step.

Interactions and regulation (reference wiring, genes placed by orthology):
  Murru_2522 [ampC] inhibits beta-Lactam antibiotics.
  beta-Lactam antibiotics indirectly activates Murru_0237 [ampG].
  Murru_0237 [ampG] indirectly activates Murru_0238 [nagZ]/Murru_2304 [nagZ].

Genes:
  Murru_0237: putative transmembrane permease [K08218]
  Murru_0238: Beta-N-acetylhexosaminidase [K01207; EC 3.2.1.52]
  Murru_2304: Beta-N-acetylhexosaminidase [K01207; EC 3.2.1.52]
  Murru_2522: beta-lactamase [K01467; EC 3.5.2.6]

This pathway is beta-Lactam resistance - Allomuricauda ruestringensis.
KEGG pathway mrs01501
Class: Human Diseases > Drug resistance: antimicrobial

The beta-lactam antibiotics are the most widely used group of antibiotics, which exert their effect by interfering with the structural crosslinking of peptidoglycans in bacterial cell walls. Over the past decades, a rapid increase in the number of beta-lactam-resistant clinical isolates is observed. Bacterial resistance to beta-lactam antibiotics can be achieved by any of the following strategies: producing inactivating enzymes called beta-lactamases, altering the beta-lactam targets of penicillin-binding proteins (PBPs), reducing transport of beta-lactams into the periplasmic space via changes in porins, and using the mechanisms for exclusion of beta-lactams by way of efflux pumps. Resistance may result from intrinsic properties of organisms, through gene mutations, and through plasmid- and transposon-specified genes.
